# H2bc21
Organism: Mus musculus (translated from human by orthology)
Identifier: Q64524
Protein name: Histone H2B type 2-E

Regulation collected from pathway and interaction resources:
Ep300 (Histone acetyltransferase p300) activates H2bc21 [HINT, SPIKE; PMID 35754730, 37460559, 19056256]
Brcc3 (Lys-63-specific deubiquitinase BRCC36) inhibits H2bc21 [SPIKE; PMID 19202061]
Dyrk2 (Dual specificity tyrosine-phosphorylation-regulated kinase 2) activates H2bc21 [SPIKE; PMID 9748265]
Gm28043 activates H2bc21 [SPIKE; PMID 19015238]
Hdac2 inhibits H2bc21 [SPIKE; PMID 18675384]
Nap1l1 (Nucleosome assembly protein 1-like 1) activates (majority of sources) or inhibits H2bc21 [SPIKE; PMID 20002496]
Parp1 activates H2bc21 [SPIKE; PMID 1429884]
Pou2f1 activates H2bc21 [SPIKE; PMID 12887926]
Rnf8 (E3 ubiquitin-protein ligase RNF8) activates H2bc21 [SPIKE; PMID 19015238]
Stk4 (Serine/threonine-protein kinase 4) acts on H2bc21 [dbPTM; PMID 12757711]
Usp22 (Ubiquitin carboxyl-terminal hydrolase 22) activates H2bc21 [SPIKE; PMID 18206973]
Signalling regulators without a cited paper, each acts on H2bc21: Akt1, Aurkb [PhosphoSite]
Tp53 (Cellular tumor antigen p53) induces transcription of H2bc21 [ExTRI, HTRI, HTRIdb, DoRothEA confidence D; PMID 16980608, 21617703]
Ar (Androgen receptor) regulates transcription of H2bc21 [HTRIdb; PMID 20610535]
E2f1 (Transcription factor E2F1) induces transcription of H2bc21 [HTRI, HTRIdb, JASPAR, PAZAR, ReMap, RegNetwork, TRED, DoRothEA confidence D; PMID 12629508]
E2f4 (Transcription factor E2F4) induces transcription of H2bc21 [ENCODE-proximal, HTRI, HTRIdb, PAZAR, ReMap, DoRothEA confidence A; PMID 11799066]
Foxp3 (Forkhead box protein P3) regulates transcription of H2bc21 [HTRIdb; PMID 20554955]
Phosphorylation at Ser15 by Stk4 [dbPTM; PMID 12757711]
Monoubiquitination at Lys35 by Msl3 [SIGNOR; PMID 21726816]; Msl1 [SIGNOR; PMID 21726816]; Msl2 [SIGNOR; PMID 21726816]; Kat8 [SIGNOR; PMID 21726816]
Phosphorylation at Ser37 by Akt1 [PhosphoSite]
Phosphorylation at Ser79 by Aurkb [PhosphoSite]
Phosphorylation at Tyr84 by Aurkb [PhosphoSite]
Binding partners, no direction known: H2ac1 [DIP, HINT, IntAct; PMID 20498094, 21636898, 21743476, 21812398, 24251097, 25408271, 26446621, 26573481, 26607036, 26694698, 26779285, 26837048, 27016736, 27181506, 27358293, 27419055, 28139742, 28374988, 28408607, 28534629, 29146919, 29269420, 29643506, 30053102, 30287617, 30392928, 30718488, 30733384, 31127102, 31142837, 31478581, 31588924, 31711756, 31722422, 31848352, 32327602, 32912999, 32958761, 33051594, 33141820, 33238161, 33463726, 33574035, 33580188, 33590100, 33961781, 34321665, 34354236, 34919819, 35754730, 35981082, 36435862, 36714865, 36801613, 37058572, 37120012, 37407816, 37460559, 37718728, 37757444, 37981206, 38191828, 38242129, 38509361]; H2ac12 [DIP, HINT, IntAct; PMID 20498094, 21636898, 21743476, 21812398, 24251097, 25408271, 26446621, 26573481, 26607036, 26694698, 26779285, 26837048, 27016736, 27181506, 27358293, 27419055, 28139742, 28374988, 28408607, 28534629, 29146919, 29269420, 29643506, 30053102, 30287617, 30392928, 30718488, 30733384, 31127102, 31142837, 31478581, 31588924, 31711756, 31722422, 31848352, 32327602, 32912999, 32958761, 33051594, 33141820, 33238161, 33463726, 33574035, 33580188, 33590100, 33961781, 34321665, 34354236, 34919819, 35754730, 35981082, 36435862, 36714865, 36801613, 37058572, 37120012, 37407816, 37460559, 37718728, 37757444, 37981206, 38191828, 38242129, 38509361]; H2ac20 [DIP, HINT, IntAct; PMID 20498094, 21636898, 21743476, 21812398, 24251097, 25408271, 26446621, 26573481, 26607036, 26694698, 26779285, 26837048, 27016736, 27181506, 27358293, 27419055, 28139742, 28374988, 28408607, 28534629, 29146919, 29269420, 29643506, 30053102, 30287617, 30392928, 30718488, 30733384, 31127102, 31142837, 31478581, 31588924, 31711756, 31722422, 31848352, 32327602, 32912999, 32958761, 33051594, 33141820, 33238161, 33463726, 33574035, 33580188, 33590100, 33961781, 34321665, 34354236, 34919819, 35754730, 35981082, 36435862, 36714865, 36801613, 37058572, 37120012, 37407816, 37460559, 37718728, 37757444, 37981206, 38191828, 38242129, 38509361]; H2ac21 [DIP, HINT, IntAct; PMID 20498094, 21636898, 21743476, 21812398, 24251097, 25408271, 26446621, 26573481, 26607036, 26694698, 26779285, 26837048, 27016736, 27181506, 27358293, 27419055, 28139742, 28374988, 28408607, 28534629, 29146919, 29269420, 29643506, 30053102, 30287617, 30392928, 30718488, 30733384, 31127102, 31142837, 31478581, 31588924, 31711756, 31722422, 31848352, 32327602, 32912999, 32958761, 33051594, 33141820, 33238161, 33463726, 33574035, 33580188, 33590100, 33961781, 34321665, 34354236, 34919819, 35754730, 35981082, 36435862, 36714865, 36801613, 37058572, 37120012, 37407816, 37460559, 37718728, 37757444, 37981206, 38191828, 38242129, 38509361]; H2ac25 [DIP, HINT, IntAct; PMID 20498094, 21636898, 21743476, 21812398, 24251097, 25408271, 26446621, 26573481, 26607036, 26694698, 26779285, 26837048, 27016736, 27181506, 27358293, 27419055, 28139742, 28374988, 28408607, 28534629, 29146919, 29269420, 29643506, 30053102, 30287617, 30392928, 30718488, 30733384, 31127102, 31142837, 31478581, 31588924, 31711756, 31722422, 31848352, 32327602, 32912999, 32958761, 33051594, 33141820, 33238161, 33463726, 33574035, 33580188, 33590100, 33961781, 34321665, 34354236, 34919819, 35754730, 35981082, 36435862, 36714865, 36801613, 37058572, 37120012, 37407816, 37460559, 37718728, 37757444, 37981206, 38191828, 38242129, 38509361]; H2ac4 [DIP, HINT, IntAct; PMID 20498094, 21636898, 21743476, 21812398, 24251097, 25408271, 26446621, 26573481, 26607036, 26694698, 26779285, 26837048, 27016736, 27181506, 27358293, 27419055, 28139742, 28374988, 28408607, 28534629, 29146919, 29269420, 29643506, 30053102, 30287617, 30392928, 30718488, 30733384, 31127102, 31142837, 31478581, 31588924, 31711756, 31722422, 31848352, 32327602, 32912999, 32958761, 33051594, 33141820, 33238161, 33463726, 33574035, 33580188, 33590100, 33961781, 34321665, 34354236, 34919819, 35754730, 35981082, 36435862, 36714865, 36801613, 37058572, 37120012, 37407816, 37460559, 37718728, 37757444, 37981206, 38191828, 38242129, 38509361]; H2aj [DIP, HINT, IntAct; PMID 20498094, 21636898, 21743476, 21812398, 24251097, 25408271, 26446621, 26573481, 26607036, 26694698, 26779285, 26837048, 27016736, 27181506, 27358293, 27419055, 28139742, 28374988, 28408607, 28534629, 29146919, 29269420, 29643506, 30053102, 30287617, 30392928, 30718488, 30733384, 31127102, 31142837, 31478581, 31588924, 31711756, 31722422, 31848352, 32327602, 32912999, 32958761, 33051594, 33141820, 33238161, 33463726, 33574035, 33580188, 33590100, 33961781, 34321665, 34354236, 34919819, 35754730, 35981082, 36435862, 36714865, 36801613, 37058572, 37120012, 37407816, 37460559, 37718728, 37757444, 37981206, 38191828, 38242129, 38509361]; H2ax [DIP, HINT, IntAct; PMID 20498094, 21636898, 21743476, 21812398, 24251097, 25408271, 26446621, 26573481, 26607036, 26694698, 26779285, 26837048, 27016736, 27181506, 27358293, 27419055, 28139742, 28374988, 28408607, 28534629, 29146919, 29269420, 29643506, 30053102, 30287617, 30392928, 30718488, 30733384, 31127102, 31142837, 31478581, 31588924, 31711756, 31722422, 31848352, 32327602, 32912999, 32958761, 33051594, 33141820, 33238161, 33463726, 33574035, 33580188, 33590100, 33961781, 34321665, 34354236, 34919819, 35754730, 35981082, 36435862, 36714865, 36801613, 37058572, 37120012, 37407816, 37460559, 37718728, 37757444, 37981206, 38191828, 38242129, 38509361]; Hist1h2af [DIP, HINT, IntAct; PMID 20498094, 21636898, 21743476, 21812398, 24251097, 25408271, 26446621, 26573481, 26607036, 26694698, 26779285, 26837048, 27016736, 27181506, 27358293, 27419055, 28139742, 28374988, 28408607, 28534629, 29146919, 29269420, 29643506, 30053102, 30287617, 30392928, 30718488, 30733384, 31127102, 31142837, 31478581, 31588924, 31711756, 31722422, 31848352, 32327602, 32912999, 32958761, 33051594, 33141820, 33238161, 33463726, 33574035, 33580188, 33590100, 33961781, 34321665, 34354236, 34919819, 35754730, 35981082, 36435862, 36714865, 36801613, 37058572, 37120012, 37407816, 37460559, 37718728, 37757444, 37981206, 38191828, 38242129, 38509361]; Hist2h2aa1; Hist2h2aa2 [DIP, HINT, IntAct; PMID 20498094, 21636898, 21743476, 21812398, 24251097, 25408271, 26446621, 26573481, 26607036, 26694698, 26779285, 26837048, 27016736, 27181506, 27358293, 27419055, 28139742, 28374988, 28408607, 28534629, 29146919, 29269420, 29643506, 30053102, 30287617, 30392928, 30718488, 30733384, 31127102, 31142837, 31478581, 31588924, 31711756, 31722422, 31848352, 32327602, 32912999, 32958761, 33051594, 33141820, 33238161, 33463726, 33574035, 33580188, 33590100, 33961781, 34321665, 34354236, 34919819, 35754730, 35981082, 36435862, 36714865, 36801613, 37058572, 37120012, 37407816, 37460559, 37718728, 37757444, 37981206, 38191828, 38242129, 38509361]